Pathway: Folate transport and metabolism - Mycolicibacterium arabiense
KEGG pathway marz04981
Organism: Mycolicibacterium arabiense (Prokaryotes > Bacteria > Actinomycetota > Mycolicibacterium)
The steps and any description are KEGG's general ones. This genome's genes are matched to them by orthology.
Class: Organismal Systems > Digestive system

Genes
MARA_52010: 5-formyltetrahydrofolate cyclo-ligase [K01934; EC 6.3.3.2]
folA (MARA_17030): dihydrofolate reductase [K00287; EC 1.5.1.3]
glyA (MARA_54190): serine hydroxymethyltransferase [K00600; EC 2.1.2.1]
thyA (MARA_17040): thymidylate synthase [K00560; EC 2.1.1.45]
MARA_05850: 5-methyltetrahydrofolate--homocysteine methyltransferase MetH [K00548; EC 2.1.1.13]
